Starch and sucrose metabolism in Bacteroides oleiciplenus YIT 12058
Subsystem of AGORA2 Bacteroides oleiciplenus YIT 12058, a genome-scale metabolic model of Bacteroides oleiciplenus YIT 12058, version 2.01. It holds 16 reactions and 52 genes.

1. 1,4-beta-D-Glucan glucohydrolase (BGLA), EC 3.2.1.21
   cellobiose + H2O -> 2 D-glucose  (cytosol)
   Genes: (g.27474.CDS.2761 or g.27474.CDS.2144 or g.27474.CDS.1202 or g.27474.CDS.4248 or g.27474.CDS.1228 or g.27474.CDS.4513 or g.27474.CDS.2757 or g.27474.CDS.2559 or g.27474.CDS.4578 or g.27474.CDS.2157 or g.27474.CDS.3229 or g.27474.CDS.2839 or g.27474.CDS.2918 or g.27474.CDS.2937 or g.27474.CDS.2449 or g.27474.CDS.2817 or g.27474.CDS.1298) or (g.27474.CDS.2673 or g.27474.CDS.2496 or g.27474.CDS.5444 or g.27474.CDS.4946 or g.27474.CDS.2868)

2. beta-glucosidase (methyl-alpha-D-glucoside) (MADGBG), EC 3.2.1.21
   H2O + alpha-Methyl-D-glucoside <-> D-glucose + methanol  (cytosol)
   Genes: g.27474.CDS.1298 or g.27474.CDS.2817 or g.27474.CDS.2449 or g.27474.CDS.2937 or g.27474.CDS.2918 or g.27474.CDS.3229 or g.27474.CDS.2839 or g.27474.CDS.2157 or g.27474.CDS.4578 or g.27474.CDS.2757 or g.27474.CDS.2559 or g.27474.CDS.4513 or g.27474.CDS.1228 or g.27474.CDS.4248 or g.27474.CDS.1202 or g.27474.CDS.2761 or g.27474.CDS.2144

3. beta-glucosidase (MBDGBG), EC 3.2.1.21
   H2O + beta-Methylglucoside <-> D-glucose + methanol  (cytosol)
   Genes: g.27474.CDS.2449 or g.27474.CDS.2937 or g.27474.CDS.1298 or g.27474.CDS.2817 or g.27474.CDS.2157 or g.27474.CDS.2918 or g.27474.CDS.2839 or g.27474.CDS.3229 or g.27474.CDS.2559 or g.27474.CDS.2757 or g.27474.CDS.4513 or g.27474.CDS.4578 or g.27474.CDS.1202 or g.27474.CDS.2144 or g.27474.CDS.2761 or g.27474.CDS.1228 or g.27474.CDS.4248

4. Maltose phosphorylase (MLTP4), EC 2.4.1.8
   Maltose + phosphate <-> beta D-Glucose 1-phosphate + D-glucose  (cytosol)
   Genes: (g.27474.CDS.738 or g.27474.CDS.4968) and (g.27474.CDS.738 or g.27474.CDS.4968)

5. alpha,alpha-Trehalose:orthophosphate beta-D-glucosyltransferase (TREGLUDR2), EC 2.4.1.64
   phosphate + Trehalose <-> beta D-Glucose 1-phosphate + D-glucose  (cytosol)
   Genes: (g.27474.CDS.4968 or g.27474.CDS.738) and (g.27474.CDS.4968 or g.27474.CDS.738)

6. beta-fructofuranosidase (FFSD), EC 3.2.1.26
   H2O + Sucrose 6-phosphate -> D-Fructose + D-Glucose 6-phosphate  (cytosol)
   Genes: g.27474.CDS.5427 or g.27474.CDS.3944

7. glycogen phosphorylase (GLCP)
   Glycogen + phosphate -> D-Glucose 1-phosphate  (cytosol)
   Genes: g.27474.CDS.1436 or g.27474.CDS.4960

8. 3 phospho D glyceroyl phosphate alpha D glucose 1 phosphate 6 phosphotransferase (G16BPS)
   3-Phospho-D-glyceroyl phosphate + D-Glucose 1-phosphate <-> 3-Phospho-D-glycerate + Alpha-D-Glucose 1,6-bisphosphate  (cytosol)
   Genes: g.27474.CDS.2663 or g.27474.CDS.3792 or g.27474.CDS.1591

9. maltose trehalose isomerase (MTI), EC 5.4.99.16
   Trehalose <-> Maltose  (cytosol)
   Genes: g.27474.CDS.3223 or g.27474.CDS.3041

10. Amylomaltase (maltotriose) (AMALT1), EC 2.4.1.25
   Maltose + maltotriose -> D-glucose + Maltotetraose  (cytosol)
   Genes: g.27474.CDS.3466

11. Amylomaltase (maltotetraose) (AMALT2), EC 2.4.1.25
   Maltose + Maltotetraose -> D-glucose + maltopentaose  (cytosol)
   Genes: g.27474.CDS.3466

12. Amylomaltase (maltopentaose) (AMALT3), EC 2.4.1.25
   Maltose + maltopentaose -> D-glucose + Maltohexaose  (cytosol)
   Genes: g.27474.CDS.3466

13. Amylomaltase (maltohexaose) (AMALT4), EC 2.4.1.25
   Maltose + Maltohexaose -> D-glucose + maltoheptaose  (cytosol)
   Genes: g.27474.CDS.3466

14. Alpha-Glucosidase (MALT), EC 3.2.1.20
   H2O + Maltose -> 2 D-glucose  (cytosol)
   Genes: (g.27474.CDS.2521 or g.27474.CDS.1697 or g.27474.CDS.3398 or g.27474.CDS.3375 or g.27474.CDS.1637) or (g.27474.CDS.2571 or g.27474.CDS.3925 or g.27474.CDS.2234 or g.27474.CDS.2787 or g.27474.CDS.5461 or g.27474.CDS.2209 or g.27474.CDS.1995 or g.27474.CDS.959) or (g.27474.CDS.2749 or g.27474.CDS.2764 or g.27474.CDS.2035)

15. maltose O-acetyltransferase (MALTATr), EC 2.3.1.79
   Acetyl-CoA + Maltose <-> Acetyl-maltose + CoA  (cytosol)
   Genes: g.27474.CDS.2097

16. Alpha, Alpha-Trehalase (TREH), EC 3.2.1.28
   H2O + Trehalose -> 2 D-glucose  (cytosol)
   Genes: g.27474.CDS.3429